# Glycolysis / Gluconeogenesis - Serratia entomophila
KEGG pathway senp00010
Organism: Serratia entomophila (Prokaryotes > Bacteria > Enterobacteria > Serratia)
Genes are placed on KEGG's reference pathway by orthology. The organism may not use every step.
Class: Metabolism > Carbohydrate metabolism

Glycolysis is the process of converting glucose into pyruvate and generating small amounts of ATP (energy) and NADH (reducing power). It is a central pathway that produces important precursor metabolites: six-carbon compounds of glucose-6P and fructose-6P and three-carbon compounds of glycerone-P, glyceraldehyde-3P, glycerate-3P, phosphoenolpyruvate, and pyruvate. Acetyl-CoA, another important precursor metabolite, is produced by oxidative decarboxylation of pyruvate. When the enzyme genes of this pathway are examined in completely sequenced genomes, the reaction steps of three-carbon compounds from glycerone-P to pyruvate form a conserved core module, which is found in almost all organisms and which sometimes contains operon structures in bacterial genomes. Gluconeogenesis is a synthesis pathway of glucose from noncarbohydrate precursors. It is essentially a reversal of glycolysis with minor variations of alternative paths.

Glycolysis (Embden-Meyerhof pathway), glucose => pyruvate (module M00001, complete in this genome):
1. alpha-D-Glucose => alpha-D-Glucose 6-phosphate. ATP + alpha-D-Glucose <=> ADP + alpha-D-Glucose 6-phosphate (R01786, EC 2.7.1.2). Catalysed by glucokinase: glk (KHA73_17225).
2. alpha-D-Glucose 6-phosphate <=> D-Fructose 6-phosphate (R13199, EC 5.3.1.9). Catalysed by glucose-6-phosphate isomerase: pgi (KHA73_21665).
3. D-Fructose 6-phosphate => D-Fructose 1,6-bisphosphate. ATP + D-Fructose 6-phosphate <=> ADP + D-Fructose 1,6-bisphosphate (R00756, EC 2.7.1.11). Catalysed by 6-phosphofructokinase 1: pfkA (KHA73_23665).
4. D-Fructose 1,6-bisphosphate <=> Glycerone phosphate + D-Glyceraldehyde 3-phosphate (R01068, EC 4.1.2.13). Catalysed by fructose-bisphosphate aldolase, class II: fbaA (KHA73_19795); fructose-bisphosphate aldolase, class I: fbaB (KHA73_17965).
5. Glycerone phosphate <=> D-Glyceraldehyde 3-phosphate. D-Glyceraldehyde 3-phosphate <=> Glycerone phosphate (R01015, EC 5.3.1.1). Catalysed by triosephosphate isomerase (TIM): tpiA (KHA73_23675).
6. D-Glyceraldehyde 3-phosphate <=> 3-Phospho-D-glyceroyl phosphate. D-Glyceraldehyde 3-phosphate + Orthophosphate + NAD+ <=> 3-Phospho-D-glyceroyl phosphate + NADH + H+ (R01061, EC 1.2.1.12). Catalysed by glyceraldehyde 3-phosphate dehydrogenase (phosphorylating): gapA (KHA73_13480), gap (KHA73_15450).
7. 3-Phospho-D-glyceroyl phosphate <=> 3-Phospho-D-glycerate. ATP + 3-Phospho-D-glycerate <=> ADP + 3-Phospho-D-glyceroyl phosphate (R01512, EC 2.7.2.3). Catalysed by phosphoglycerate kinase: pgk (KHA73_19800).
8. 3-Phospho-D-glycerate <=> 2-Phospho-D-glycerate. 2-Phospho-D-glycerate <=> 3-Phospho-D-glycerate (R01518, EC 5.4.2.11, 5.4.2.12). Catalysed by 2,3-bisphosphoglycerate-dependent phosphoglycerate mutase: gpmA (KHA73_06705); 2,3-bisphosphoglycerate-independent phosphoglycerate mutase: gpmM (KHA73_23600); 2,3-bisphosphoglycerate-dependent phosphoglycerate mutase: gpmB (KHA73_02940).
9. 2-Phospho-D-glycerate <=> Phosphoenolpyruvate. 2-Phospho-D-glycerate <=> Phosphoenolpyruvate + H2O (R00658, EC 4.2.1.11). Catalysed by enolase 1/2/3: eno (KHA73_03520).
10. Phosphoenolpyruvate => Pyruvate. ATP + Pyruvate <=> ADP + Phosphoenolpyruvate (R00200, EC 2.7.1.40). Catalysed by pyruvate kinase: pykF (KHA73_11125), pyk (KHA73_13685).

Gluconeogenesis, oxaloacetate => fructose-6P (module M00003, complete in this genome):
1. Oxaloacetate => Phosphoenolpyruvate. ATP + Oxaloacetate <=> ADP + Phosphoenolpyruvate + CO2 (R00341, EC 4.1.1.49). Catalysed by phosphoenolpyruvate carboxykinase (ATP): pckA (KHA73_00655), pckA (KHA73_10640).
2. Phosphoenolpyruvate <=> 2-Phospho-D-glycerate. Reaction R00658 (eno), as in step 9 of module M00001.
3. 2-Phospho-D-glycerate <=> 3-Phospho-D-glycerate. Reaction R01518 (gpmA, gpmM, gpmB), as in step 8 of module M00001.
4. 3-Phospho-D-glycerate <=> 3-Phospho-D-glyceroyl phosphate. Reaction R01512 (pgk), as in step 7 of module M00001.
5. 3-Phospho-D-glyceroyl phosphate <=> D-Glyceraldehyde 3-phosphate. Reaction R01061 (gapA, gap), as in step 6 of module M00001.
6. D-Glyceraldehyde 3-phosphate <=> Glycerone phosphate. Reaction R01015 (tpiA), as in step 5 of module M00001.
7. Glycerone phosphate + D-Glyceraldehyde 3-phosphate <=> D-Fructose 1,6-bisphosphate. Reaction R01068 (fbaA, fbaB), as in step 4 of module M00001.
8. D-Fructose 1,6-bisphosphate => D-Fructose 6-phosphate. D-Fructose 1,6-bisphosphate + H2O <=> D-Fructose 6-phosphate + Orthophosphate (R00762, EC 3.1.3.11). Catalysed by fructose-1,6-bisphosphatase II: glpX (KHA73_23705); fructose-1,6-bisphosphatase I: fbp (KHA73_01750).

Pyruvate oxidation, pyruvate => acetyl-CoA (module M00307, complete in this genome):
1. Pyruvate + Thiamin diphosphate => 2-(alpha-Hydroxyethyl)thiamine diphosphate. Pyruvate + Thiamin diphosphate <=> 2-(alpha-Hydroxyethyl)thiamine diphosphate + CO2 (R00014, EC 1.2.4.1). Catalysed by pyruvate dehydrogenase E1 component: aceE (KHA73_20140).
2. 2-(alpha-Hydroxyethyl)thiamine diphosphate + Enzyme N6-(lipoyl)lysine <=> [Dihydrolipoyllysine-residue acetyltransferase] S-acetyldihydrolipoyllysine + Thiamin diphosphate (R03270, EC 1.2.4.1). Catalysed by pyruvate dehydrogenase E1 component: aceE.
3. [Dihydrolipoyllysine-residue acetyltransferase] S-acetyldihydrolipoyllysine <=> Acetyl-CoA + Enzyme N6-(dihydrolipoyl)lysine. Acetyl-CoA + Enzyme N6-(dihydrolipoyl)lysine <=> CoA + [Dihydrolipoyllysine-residue acetyltransferase] S-acetyldihydrolipoyllysine (R02569, EC 2.3.1.12). Catalysed by pyruvate dehydrogenase E2 component (dihydrolipoyllysine-residue acetyltransferase): aceF (KHA73_20135).
  Alternative to steps 1-3: Pyruvate => Acetyl-CoA. Pyruvate + CoA + NAD+ <=> Acetyl-CoA + CO2 + NADH + H+ (R00209, EC 1.2.1.104). Catalysed by pyruvate dehydrogenase E1 component: aceE; dihydrolipoyl dehydrogenase: lpdA (KHA73_20130), KHA73_23815; pyruvate dehydrogenase E2 component (dihydrolipoyllysine-residue acetyltransferase): aceF. Alternatively: 2 Reduced ferredoxin + Acetyl-CoA + CO2 + 2 H+ <=> 2 Oxidized ferredoxin + Pyruvate + CoA (R01196, EC 1.2.7.1). Catalysed by pyruvate-ferredoxin/flavodoxin oxidoreductase: nifJ (KHA73_12860). Alternatively: Pyruvate + CoA + Oxidized flavodoxin <=> Acetyl-CoA + CO2 + Reduced flavodoxin (R10866, EC 1.2.8.1). Catalysed by pyruvate-ferredoxin/flavodoxin oxidoreductase: nifJ.
4. Enzyme N6-(dihydrolipoyl)lysine <=> Enzyme N6-(lipoyl)lysine. Enzyme N6-(dihydrolipoyl)lysine + NAD+ <=> Enzyme N6-(lipoyl)lysine + NADH + H+ (R07618, EC 1.8.1.4). Catalysed by dihydrolipoyl dehydrogenase: lpdA, KHA73_23815.

Further reactions:
  alpha-D-Glucose <=> beta-D-Glucose (R01602, EC 5.1.3.3). Catalysed by aldose 1-epimerase: galM (KHA73_06715).
  beta-D-Glucose => beta-D-Glucose 6-phosphate. ATP + beta-D-Glucose <=> ADP + beta-D-Glucose 6-phosphate (R01600, EC 2.7.1.2). Catalysed by glucokinase: glk.
  alpha-D-Glucose 6-phosphate <=> beta-D-Glucose 6-phosphate (R02739, EC 5.1.3.15, 5.3.1.9). Catalysed by glucose-6-phosphate 1-epimerase: KHA73_13485; glucose-6-phosphate isomerase: pgi.
  alpha-D-Glucose 6-phosphate <=> beta-D-Fructose 6-phosphate (R02740, EC 5.3.1.9). Catalysed by glucose-6-phosphate isomerase: pgi.
  Pyruvate <=> Phosphoenolpyruvate. ATP + Pyruvate + H2O <=> AMP + Phosphoenolpyruvate + Orthophosphate (R00199, EC 2.7.9.2). Catalysed by pyruvate, water dikinase: ppsA (KHA73_11040).
  Acetate => Acetyl-CoA. ATP + Acetate + CoA <=> AMP + Diphosphate + Acetyl-CoA (R00235, EC 6.2.1.1). Catalysed by acetyl-CoA synthetase: acs (KHA73_01235).
  Acetaldehyde <=> Acetate. Acetaldehyde + NADP+ + H2O <=> Acetate + NADPH + H+ (R00711, EC 1.2.1.-). Catalysed by aldehyde dehydrogenase: KHA73_12105.
  Ethanol <=> Acetaldehyde. Ethanol + NADP+ <=> Acetaldehyde + NADPH + H+ (R00746, EC 1.1.1.2). Catalysed by alcohol dehydrogenase (NADP+): KHA73_21490.
  Ethanol <=> Acetaldehyde. Ethanol + NAD+ <=> Acetaldehyde + NADH + H+ (R00754, EC 1.1.1.1). Catalysed by S-(hydroxymethyl)glutathione dehydrogenase / alcohol dehydrogenase: KHA73_07945, KHA73_12675; acetaldehyde dehydrogenase / alcohol dehydrogenase: adhE (KHA73_13335); alcohol dehydrogenase, propanol-preferring: adhP (KHA73_12100).
  D-Glucose 1-phosphate => alpha-D-Glucose. D-Glucose 1-phosphate + H2O <=> alpha-D-Glucose + Orthophosphate (R00947, EC 3.1.3.10). Catalysed by glucose-1-phosphatase: agp (KHA73_15710); glucose-1-phosphatase: yihX (KHA73_23375).
  D-Glucose 1-phosphate <=> alpha-D-Glucose 6-phosphate (R00959, EC 5.4.2.2). Catalysed by phosphoglucomutase: pgm (KHA73_06405).
  D-Glucose => alpha-D-Glucose 6-phosphate. Protein N(pi)-phospho-L-histidine + D-Glucose <=> Protein histidine + alpha-D-Glucose 6-phosphate (R02738, EC 2.7.1.199). Catalysed by sugar PTS system EIIA component: crr (KHA73_17430); glucose PTS system EIICB or EIICBA component: ptsG (KHA73_09585); maltose/glucose PTS system EIICB component: malX (KHA73_11475).
  Salicin => Salicin 6-phosphate. Protein N(pi)-phospho-L-histidine + Salicin <=> Protein histidine + Salicin 6-phosphate (R04394, EC 2.7.1.-). Catalysed by beta-glucoside (arbutin/salicin/cellobiose) PTS system EIICB component: ascF (KHA73_02265); sugar PTS system EIIA component: crr.
  Salicin 6-phosphate => beta-D-Glucose 6-phosphate. Salicin 6-phosphate + H2O <=> Salicyl alcohol + beta-D-Glucose 6-phosphate (R05134, EC 3.2.1.86). Catalysed by 6-phospho-beta-glucosidase: KHA73_00780, KHA73_09305; 6-phospho-beta-glucosidase: KHA73_02260, KHA73_03740, KHA73_12455, ascB (KHA73_22650).
  Arbutin => Arbutin 6-phosphate. Protein N(pi)-phospho-L-histidine + Arbutin <=> Protein histidine + Arbutin 6-phosphate (R05132, EC 2.7.1.-). Catalysed by beta-glucoside (arbutin/salicin/cellobiose) PTS system EIICB component: ascF; sugar PTS system EIIA component: crr.
  Arbutin 6-phosphate => beta-D-Glucose 6-phosphate. Arbutin 6-phosphate + H2O <=> Hydroquinone + beta-D-Glucose 6-phosphate (R05133, EC 3.2.1.86). Catalysed by 6-phospho-beta-glucosidase: KHA73_00780, KHA73_09305; 6-phospho-beta-glucosidase: KHA73_02260, KHA73_03740, KHA73_12455, ascB.
  Ethanol => Acetaldehyde. Ethanol + Ubiquinone <=> Acetaldehyde + Ubiquinol (R09479, EC 1.1.5.5). Catalysed by alcohol dehydrogenase (quinone), cytochrome c subunit: KHA73_10855.

Compounds on the reference map, across all species:
Pyruvate; Acetyl-CoA; D-Glucose; Acetate; Oxaloacetate; Thiamin diphosphate; Phosphoenolpyruvate; Acetaldehyde; D-Fructose 6-phosphate; D-Glucose 1-phosphate; Glycerone phosphate; D-Glyceraldehyde 3-phosphate; (S)-Lactate; 3-Phospho-D-glycerate; beta-D-Glucose; 3-Phospho-D-glyceroyl phosphate; alpha-D-Glucose; D-Fructose 1,6-bisphosphate; Ethanol; 2-Phospho-D-glycerate; alpha-D-Glucose 6-phosphate; 2,3-Bisphospho-D-glycerate; beta-D-Glucose 6-phosphate; Salicin; 2-(alpha-Hydroxyethyl)thiamine diphosphate; Arbutin; Arbutin 6-phosphate; Salicin 6-phosphate; Enzyme N6-(lipoyl)lysine; Enzyme N6-(dihydrolipoyl)lysine; [Dihydrolipoyllysine-residue acetyltransferase] S-acetyldihydrolipoyllysine

Modules complete in this genome:
  Glycolysis, core module involving three-carbon compounds (M00002)
  Gluconeogenesis, oxaloacetate => fructose-6P (M00003)
  Glycolysis (Embden-Meyerhof pathway), glucose => pyruvate (M00001)
  Pyruvate oxidation, pyruvate => acetyl-CoA (M00307)

Related pathways:
  Citrate cycle (TCA cycle); Pentose phosphate pathway; Starch and sucrose metabolism; Pyruvate metabolism; Propanoate metabolism; Carbon fixation by Calvin cycle
